Organism: Fusarium acutatum. Proteins placed by automatic annotation (unreviewed entries).

Other members. Genes: FACUT_6393 (A0A8H4JQK1)

Pathway: S-adenosylmethioninamine biosynthesis (amine and polyamine biosynthesis) in Fusarium acutatum.
